DSCAM: predicted functional interactions
Reactome functional interaction network. Organism: Homo sapiens.

- DSCAM has a predicted functional interaction (classifier score) with DLG1 (0.91), DLG2 (0.91), DLG4 (0.91), DYRK1A (0.93), ROBO1 (0.92), SEMA4D (0.94).